L-methionine biosynthesis via de novo pathway in Afipia carboxidovorans OM5

Class: Amino-acid biosynthesis. Proteins placed by automatic annotation (unreviewed entries).

Sub-pathway: L-homocysteine from O-succinyl-L-homoserine
Step 1 of 1. Genes: metZ (OCA5_c32870, B6JD74)
  O-succinyl-L-homoserine + hydrogen sulfide = L-homocysteine + succinate [RHEA:27826]

Sub-pathway: L-homoserine from L-aspartate
Step 1 of 3: aspartate kinase (EC 2.7.2.4). Genes: OCA5_c04150 (B6JA03)
  L-aspartate + ATP = 4-phospho-L-aspartate + ADP [RHEA:23776]
Step 2 of 3: aspartate-semialdehyde dehydrogenase (EC 1.2.1.11). Genes: asd (OCA5_c02410, B6JAR5)
  L-aspartate 4-semialdehyde + phosphate + NADP(+) = 4-phospho-L-aspartate + NADPH + H(+) [RHEA:24284]

Sub-pathway: L-methionine from L-homocysteine (MetE route)
Step 1 of 1: 5-methyltetrahydropteroyltriglutamate--homocysteine S-methyltransferase (EC 2.1.1.14). Genes: metE (OCA5_c13230, F8BWH2)
  5-methyltetrahydropteroyltri-L-glutamate + L-homocysteine = tetrahydropteroyltri-L-glutamate + L-methionine [RHEA:21196]

Sub-pathway: L-methionine from L-homocysteine (MetH route)
Step 1 of 1: methionine synthase (EC 2.1.1.13). Genes: metH (OCA5_c06930, B6JJE8)
  (6S)-5-methyl-5,6,7,8-tetrahydrofolate + L-homocysteine = (6S)-5,6,7,8-tetrahydrofolate + L-methionine [RHEA:11172]

Sub-pathway: O-acetyl-L-homoserine from L-homoserine
Step 1 of 1: homoserine O-acetyltransferase (EC 2.3.1.31). Genes: metX (OCA5_c31770, F8C0T9)
  L-homoserine + acetyl-CoA = O-acetyl-L-homoserine + CoA [RHEA:13701]

Not placed at a step:
Other members. Genes: hom (OCA5_c20100, B6JHH0)
